Organism: Gymnodinialimonas ceratoperidinii. Proteins placed by automatic annotation (unreviewed entries).

Sub-pathway: CDP-diacylglycerol from sn-glycerol 3-phosphate
Step 1 of 3: glycerol-3-phosphate 1-O-acyltransferase (EC 2.3.1.15). Genes: KYE46_04135 (A0A8F6TXF5)
  sn-glycerol 3-phosphate + an acyl-CoA = a 1-acyl-sn-glycero-3-phosphate + CoA [RHEA:15325]

Pathway: CDP-diacylglycerol biosynthesis (phospholipid metabolism) in Gymnodinialimonas ceratoperidinii.
